One subsystem of Path2Models BMID000000140310, a genome-scale metabolic model of Herpetosiphon aurantiacus (strain ATCC 23779 / DSM 785): 9 reactions and 20 genes.
The model assigns no subsystems; reactions are grouped by the KEGG pathway of their KEGG reaction, so a group may be only a fragment of its pathway. Arrows are two-way because the pipeline did not curate directions.

reaction | equation | compartment | EC | gene rule | PMID
Acetyl-CoA:acetyl-CoA C-acetyltransferase | CoA + acetoacetyl-CoA(4-) ⇌ 2 acetyl-CoA(4-) | intracellular | 2.3.1.16, 2.3.1.9 | Haur_0522 or Haur_3870 | -
Succinyl-CoA:acetyl-CoA C-acyltransferase | CoA + 3-oxoadipyl-CoA(5-) ⇌ acetyl-CoA(4-) + succinyl-CoA(5-) | intracellular | 2.3.1.-, 2.3.1.16, 2.3.1.174 | Haur_4388 or Haur_4393 | -
acetaldehyde:NAD+ oxidoreductase (CoA-acetylating) | H(+) + NADH(2-) + acetyl-CoA(4-) ⇌ CoA + acetaldehyde + NAD(+) | intracellular | 1.2.1.10 | MetaCyc_GHYA_1181_MONOMER or MetaCyc_GHYA_2532_MONOMER or MetaCyc_GHYA_2552_MONOMER or MetaCyc_GHYA_3830_MONOMER or MetaCyc_GHYA_3836_MONOMER or MetaCyc_GHYA_3909_MONOMER | -
benzene,NADH:oxygene 1,2-oxidoreductase | H(+) + NADH(2-) + benzene + dioxygen ⇌ cis-1,2-dihydrobenzene-1,2-diol + NAD(+) | intracellular | 1.14.12.3 | Haur_0406 | -
2-Hydroxymuconate semialdehyde:NAD+ 6-oxidoreductase | 2-Hydroxymuconate semialdehyde + H2O + NAD(+) ⇌ H(+) + NADH(2-) + (3E)-2-oxohex-3-enedioate | intracellular | 1.2.1.-, 1.2.1.32, 1.2.1.85 | MetaCyc_GHYA_3830_MONOMER | -
4-Oxalocrotonate carboxy-lyase | H(+) + (3E)-2-oxohex-3-enedioate ⇌ CO(2) + 2-Hydroxy-2,4-pentadienoate | intracellular | 4.1.1.77 | - | -
R05619 | AH2 + cyclohex-1-ene-1-carboxyl-CoA ⇌ cyclohexane-1-carboxyl-CoA + an oxidized electron acceptor | intracellular | 1.3.-.- | Haur_5209 | -
(S)-3-Hydroxybutanoyl-CoA:NADP+ oxidoreductase | H(+) + acetoacetyl-CoA(4-) + NADPH ⇌ (S)-3-hydroxybutanoyl-CoA(4-) + NADP(+) | intracellular | 1.1.1.157, 1.1.1.35 | Haur_1203 or Haur_3968 or Haur_4394 | -
(S)-3-Hydroxybutanoyl-CoA hydro-lyase | H2O + crotonoyl-CoA(4-) ⇌ (S)-3-hydroxybutanoyl-CoA(4-) | intracellular | 4.2.1.-, 4.2.1.116, 4.2.1.17, 4.2.1.55 | Haur_1202 or MetaCyc_GHYA_853_MONOMER or MetaCyc_GHYA_867_MONOMER or MetaCyc_GHYA_1224_MONOMER or MetaCyc_GHYA_4288_MONOMER | -

Genes: Haur_0522, Haur_3870, Haur_0406, Haur_5209, Haur_1203, Haur_3968, Haur_4394, Haur_4388, Haur_4393, Haur_1202, MetaCyc_GHYA_853_MONOMER, MetaCyc_GHYA_867_MONOMER, MetaCyc_GHYA_1224_MONOMER, MetaCyc_GHYA_4288_MONOMER, MetaCyc_GHYA_1181_MONOMER, MetaCyc_GHYA_2532_MONOMER, MetaCyc_GHYA_2552_MONOMER, MetaCyc_GHYA_3830_MONOMER, MetaCyc_GHYA_3836_MONOMER, MetaCyc_GHYA_3909_MONOMER

Subsystem: Benzoate degradation